Histidine metabolism in Eubacterium rectale ATCC 33656
Subsystem of AGORA2 Eubacterium rectale ATCC 33656, a genome-scale metabolic model of Eubacterium rectale ATCC 33656, version 2.01. It holds 12 reactions and 10 genes.

- ATP + 5-Phospho-alpha-D-ribose 1-diphosphate -> Diphosphate + 1-(5-Phosphoribosyl)-ATP in the cytosol. ATP phosphoribosyltransferase (EC 2.4.2.17), encoded by 515619.6.1434_2.peg. MetaNetX MNXR68424.
- Water + 1-(5-Phosphoribosyl)-ATP -> proton + Diphosphate + 1-(5-Phosphoribosyl)-AMP in the cytosol. phosphoribosyl-ATP pyrophosphatase (EC 3.6.1.31), encoded by 515619.6.1438_5_4.peg. MetaNetX MNXR4426.
- Water + 1-(5-Phosphoribosyl)-AMP -> 1-(5-Phosphoribosyl)-5-[(5-phosphoribosylamino)methylideneamino]imidazole-4-carboxamide in the cytosol. phosphoribosyl-AMP cyclohydrolase (EC 3.5.4.19), encoded by 515619.6.1438_5_4.peg. MetaNetX MNXR4424.
- 1-(5-Phosphoribosyl)-5-[(5-phosphoribosylamino)methylideneamino]imidazole-4-carboxamide <-> 5-[(5-phospho-1-deoxyribulos-1-ylamino)methylideneamino]-1-(5-phosphoribosyl)imidazole-4-carboxamide in the cytosol. 1-(5-phosphoribosyl)-5-[(5-phosphoribosylamino)methylideneamino)imidazole-4-carboxamide isomerase (EC 5.3.1.16), encoded by 515619.6.2210_6.peg. MetaNetX MNXR4439.
- L-glutamine + 5-[(5-phospho-1-deoxyribulos-1-ylamino)methylideneamino]-1-(5-phosphoribosyl)imidazole-4-carboxamide -> 5-Amino-1-(5-Phospho-D-ribosyl)imidazole-4-carboxamide + D-erythro-1-(Imidazol-4-yl)glycerol 3-phosphate + L-glutamate + proton in the cytosol. Imidazole-glycerol-3-phosphate synthase (EC 2.4.2.-), encoded by 515619.6.1239_7.peg. MetaNetX MNXR31741.
- D-erythro-1-(Imidazol-4-yl)glycerol 3-phosphate -> Water + 3-(Imidazol-4-yl)-2-oxopropyl phosphate in the cytosol. imidazoleglycerol-phosphate dehydratase (EC 4.2.1.19), encoded by 515619.6.1437_8.peg. MetaNetX MNXR3090.
- 2-Oxoglutarate + L-Histidinol phosphate <-> L-glutamate + 3-(Imidazol-4-yl)-2-oxopropyl phosphate in the cytosol. Histidinol-phosphate aminotransferase (EC 2.6.1.9), encoded by 515619.6.1171_9.peg. MetaNetX MNXR31722.
- Water + L-Histidinol phosphate -> L-Histidinol + hydrogenphosphate in the cytosol. histidinol-phosphatase (EC 3.1.3.15), encoded by 515619.6.1291_11.peg. MetaNetX MNXR2969.
- Water + L-Histidinol + 2 Nicotinamide adenine dinucleotide -> 3 proton + L-histidine + 2 Nicotinamide adenine dinucleotide - reduced in the cytosol. histidinol dehydrogenase (EC 1.1.1.23), encoded by 515619.6.1436_15.peg. MetaNetX MNXR2968.
- L-Histidinol + Nicotinamide adenine dinucleotide <-> proton + L-Histidinal + Nicotinamide adenine dinucleotide - reduced in the cytosol. L-histidinol:NAD+ oxidoreductase, encoded by 515619.16.peg.1523. MetaNetX MNXR58251.
- Water + L-Histidinal + Nicotinamide adenine dinucleotide -> 2 proton + L-histidine + Nicotinamide adenine dinucleotide - reduced in the cytosol. L-histidinal:NAD+ oxidoreductase, encoded by 515619.16.peg.1523. MetaNetX MNXR59227.
- Water + Indole-3-acetamide -> indole-3-acetate + Ammonium in the cytosol. iad[c] amidohydrolase (EC 3.5.1.4), encoded by 515619.16.peg.3040. MetaNetX MNXR81679.